Organism: Rattus norvegicus (translated from human by orthology)
Evidence: text mining, prediction, high-throughput screens or automatic expansion of pathway diagrams; not curated as such by hand

Text-mined or predicted regulation:
Nfe2l2 (Nuclear factor erythroid 2-related factor 2) induces transcription of [this gene product] [GEREDB; PMID 16324149]
Transcription factors without a cited paper, each regulates transcription of [this gene product]: Ep300 [ENCODE-proximal]; Jun, Pou2f1, Sp1, Tfap2a [RegNetwork, TRED, DoRothEA confidence D]; Satb1, Zzz3 [ReMap, DoRothEA confidence D]

Target: A0A096MKC2
Identifier: A0A096MKC2